Organism: Streptomyces echinatus. Proteins placed by automatic annotation (unreviewed entries).

Sub-pathway: alpha-ribazole from 5,6-dimethylbenzimidazole
Step 1 of 2: nicotinate-nucleotide--dimethylbenzimidazole phosphoribosyltransferase (EC 2.4.2.21). Genes: cobT (FHS34_006103, A0A7W9PZ39), cobT (FHS34_000877, A0A7W9UNN1)
  5,6-dimethylbenzimidazole + nicotinate beta-D-ribonucleotide = alpha-ribazole 5'-phosphate + nicotinate + H(+) [RHEA:11196]

Pathway: alpha-ribazole biosynthesis (nucleoside biosynthesis) in Streptomyces echinatus.
